Gut microbiome atlas model msp_0690: alpha-Linolenic acid metabolism
Organism: unclassified Faecalibacterium (metagenomic species pangenome msp_0690)
3 reactions.
The model file names no subsystems; reactions are grouped by the subsystem or pathway that their identifiers have in BiGG, VMH, KEGG or MetaCyc, so a group may be only a fragment of its pathway.

reaction | equation | compartment | EC | gene rule | PMID
rxn07679 | H2O + trans-2-Enoyl-OPC8-CoA -> 3-Hydroxy-OPC8-CoA | cytosol | 4.2.1.17, 4.2.1.74 | - | -
rxn07683 | H2O + trans-2-Enoyl-OPC6-CoA -> 3-Hydroxy-OPC6-CoA | cytosol | 4.2.1.17, 4.2.1.74 | - | -
rxn07687 | H2O + trans-2-Enoyl-OPC4-CoA -> 3-Hydroxy-OPC4-CoA | cytosol | 4.2.1.17, 4.2.1.74 | - | -